L-arginine biosynthesis in Pseudomonas orientalis

Class: Amino-acid biosynthesis. Proteins placed by automatic annotation (unreviewed entries).

Sub-pathway: N(2)-acetyl-L-ornithine from L-glutamate
Step 1 of 4: amino-acid N-acetyltransferase (EC 2.3.1.1). Genes: argA (SAMN04490197_3455, A0A1H2GB64)
  L-glutamate + acetyl-CoA = N-acetyl-L-glutamate + CoA + H(+) [RHEA:24292]
Step 1 of 4: amino-acid N-acetyltransferase (EC 2.3.1.1); glutamate N-acetyltransferase (EC 2.3.1.35). Genes: argJ (SAMN04490197_2461, A0A1H2FF62)
  L-glutamate + acetyl-CoA = N-acetyl-L-glutamate + CoA + H(+) [RHEA:24292]
  N(2)-acetyl-L-ornithine + L-glutamate = N-acetyl-L-glutamate + L-ornithine [RHEA:15349]
Step 2 of 4: acetylglutamate kinase (EC 2.7.2.8). Genes: argB (SAMN04490197_3571, A0A0R2ZWM4)
  N-acetyl-L-glutamate + ATP = N-acetyl-L-glutamyl 5-phosphate + ADP [RHEA:14629]
Step 3 of 4: N-acetyl-gamma-glutamyl-phosphate reductase (EC 1.2.1.38). Genes: argC (SAMN04490197_3091, A0A1H2G0F6)
  N-acetyl-L-glutamate 5-semialdehyde + phosphate + NADP(+) = N-acetyl-L-glutamyl 5-phosphate + NADPH + H(+) [RHEA:21588]
Step 4 of 4: acetylornithine transaminase (EC 2.6.1.11). Genes: argD (SAMN04490197_2295, A0A1H2FA04), argD (SAMN04490197_5494, A0A1H2I1X5)
  N(2)-acetyl-L-ornithine + 2-oxoglutarate = N-acetyl-L-glutamate 5-semialdehyde + L-glutamate [RHEA:18049]

Sub-pathway: carbamoyl phosphate from bicarbonate
Step 1 of 1: carbamoyl-phosphate synthase (glutamine-hydrolyzing) (EC 6.3.5.5). Genes: carA (SAMN04490197_2798, A0A0R3A400)
  hydrogencarbonate + L-glutamine + 2 ATP + H2O = carbamoyl phosphate + L-glutamate + 2 ADP + phosphate + 2 H(+) [RHEA:18633]
  L-glutamine + H2O = L-glutamate + NH4(+) [RHEA:15889]
Step 1 of 1: carbamoyl-phosphate synthase (glutamine-hydrolyzing) (EC 6.3.5.5); carbamoyl-phosphate synthase (ammonia) (EC 6.3.4.16). Genes: carB (SAMN04490197_2797, A0A0R2ZT77)
  hydrogencarbonate + L-glutamine + 2 ATP + H2O = carbamoyl phosphate + L-glutamate + 2 ADP + phosphate + 2 H(+) [RHEA:18633]
  hydrogencarbonate + NH4(+) + 2 ATP = carbamoyl phosphate + 2 ADP + phosphate + 2 H(+) [RHEA:18029]

Sub-pathway: L-arginine from L-ornithine and carbamoyl phosphate
Step 2 of 3: argininosuccinate synthase (EC 6.3.4.5). Genes: argG (SAMN04490197_5077, A0A0R2ZUN0)
  L-citrulline + L-aspartate + ATP = 2-(N(omega)-L-arginino)succinate + AMP + diphosphate + H(+) [RHEA:10932]
Step 3 of 3: argininosuccinate lyase (EC 4.3.2.1). Genes: argH (SAMN04490197_3520, A0A1H2GDD6)
  2-(N(omega)-L-arginino)succinate = fumarate + L-arginine [RHEA:24020]
